Organism: Beta vulgaris subsp. vulgaris
Source: MapMan bin assignment (MapMan store resource 534)

Genes assigned to this bin (1):
- bv4_082770_xszq

MapMan bin: RNA processing > RNA export > receptor-mediated nuclear transport > nuclear transport receptor activities > snRNA transport karyopherin (XPO5)
Identifier: 16.3.1.1.2
Parent bin: RNA processing > RNA export > receptor-mediated nuclear transport > nuclear transport receptor activities
